Monobactam biosynthesis - Brevibacillus brevis
KEGG pathway bbe00261
Organism: Brevibacillus brevis (Prokaryotes > Bacteria > Bacilli > Brevibacillus)
The steps and any description are KEGG's general ones. This genome's genes are matched to them by orthology.
Class: Metabolism > Biosynthesis of other secondary metabolites

Monobactams are beta-lactam antibiotics containing a monocyclic beta-lactam nucleus, which is structurally different from penicillin and cephalosporin core structures with another fused ring. This diagram shows biosynthesis of nocardicin A, a naturally occurring monobactam, via the pentapeptide formed by condensation of L-4-hydroxyphenylglycine (L-pHPG), L-arginine and L-serine. Other naturally occurring monobactams are also shown but the biosynthetic pathway is not yet fully characterized. Sulfazecin and other 3-aminomonobactamic acid derivatives are derived from serine or threonine, and tabtoxinine-beta-lactam is a phytotoxin. Aztreonam, a synthetic monobactam originally isolated as SQ 26,180 from Chromobacterium violaceum, is the first clinically used monobactam.

Reactions:
  L-Aspartate => 4-Phospho-L-aspartate. ATP + L-Aspartate <=> ADP + 4-Phospho-L-aspartate (R00480, EC 2.7.2.4). Catalysed by aspartate kinase: lysC (BBR47_16810), dapG (BBR47_34180), yclM (BBR47_48400).
  Sulfate => Adenylyl sulfate. ATP + Sulfate <=> Diphosphate + Adenylyl sulfate (R00529, EC 2.7.7.4). Catalysed by sulfate adenylyltransferase: sat (BBR47_16160), sat (BBR47_42660).
  Pyruvate + L-Aspartate 4-semialdehyde => (2S,4S)-4-Hydroxy-2,3,4,5-tetrahydrodipicolinate. L-Aspartate 4-semialdehyde + Pyruvate <=> (2S,4S)-4-Hydroxy-2,3,4,5-tetrahydrodipicolinate + H2O (R10147, EC 4.3.3.7). Catalysed by 4-hydroxy-tetrahydrodipicolinate synthase: dapA (BBR47_34170).
  (2S,4S)-4-Hydroxy-2,3,4,5-tetrahydrodipicolinate => 2,3,4,5-Tetrahydrodipicolinate. 2,3,4,5-Tetrahydrodipicolinate + NAD+ + H2O <=> (2S,4S)-4-Hydroxy-2,3,4,5-tetrahydrodipicolinate + NADH + H+ (R04198, EC 1.17.1.8). Catalysed by 4-hydroxy-tetrahydrodipicolinate reductase: dapB (BBR47_24960).
  (2S,4S)-4-Hydroxy-2,3,4,5-tetrahydrodipicolinate => 2,3,4,5-Tetrahydrodipicolinate. 2,3,4,5-Tetrahydrodipicolinate + NADP+ + H2O <=> (2S,4S)-4-Hydroxy-2,3,4,5-tetrahydrodipicolinate + NADPH + H+ (R04199, EC 1.17.1.8). Catalysed by 4-hydroxy-tetrahydrodipicolinate reductase: dapB.

Other genes on the map:
  asd (BBR47_34190): aspartate-semialdehyde dehydrogenase [K00133; EC 1.2.1.11]
